Organism: Mangrovimicrobium sediminis. Proteins placed by automatic annotation (unreviewed entries).

Member: glucose-1-phosphate adenylyltransferase (EC 2.7.7.27). Genes: glgC (E4634_17760, A0A4Z0LW79)
  alpha-D-glucose 1-phosphate + ATP + H(+) = ADP-alpha-D-glucose + diphosphate [RHEA:12120]
Member: starch synthase (EC 2.4.1.21). Genes: glgA (E4634_17770, A0A4Z0LW00)
  [(1->4)-alpha-D-glucosyl](n) + ADP-alpha-D-glucose = [(1->4)-alpha-D-glucosyl](n+1) + ADP + H(+) [RHEA:18189]
Other members. Genes: glgB (E4634_17765, A0A4Z0LW39)

Pathway: glycogen biosynthesis (glycan biosynthesis) in Mangrovimicrobium sediminis.
